# Porphyrin metabolism - Schlesneria sphaerica
KEGG pathway sspe00860
Organism: Schlesneria sphaerica (Prokaryotes > Bacteria > Planctomycetota > Schlesneria)
Genes are placed on KEGG's reference pathway by orthology. The organism may not use every step.
Only part of this genome's gene assignments is listed here.
Class: Metabolism > Metabolism of cofactors and vitamins

Heme biosynthesis, plants and bacteria, glutamate => heme (module M00121, complete in this genome):
Step 1: L-Glutamate => L-Glutamyl-tRNA(Glu). tRNA(Glu) + L-Glutamate + ATP <=> L-Glutamyl-tRNA(Glu) + Diphosphate + AMP (R05578, EC 6.1.1.17). Catalysed by glutamyl-tRNA synthetase: gltX (ACGY09_14270).
Step 2: L-Glutamyl-tRNA(Glu) => (S)-4-Amino-5-oxopentanoate. L-Glutamyl-tRNA(Glu) + NADPH + H+ <=> (S)-4-Amino-5-oxopentanoate + tRNA(Glu) + NADP+ (R04109, EC 1.2.1.70). Catalysed by glutamyl-tRNA reductase: hemA (ACGY09_11645).
Step 3: (S)-4-Amino-5-oxopentanoate => 5-Aminolevulinate. Reaction R02272.
Step 4: 5-Aminolevulinate => Porphobilinogen. 2 5-Aminolevulinate <=> Porphobilinogen + 2 H2O (R00036, EC 4.2.1.24). Catalysed by porphobilinogen synthase: hemB (ACGY09_17440).
Step 5: Porphobilinogen => Hydroxymethylbilane. 4 Porphobilinogen + H2O <=> Hydroxymethylbilane + 4 Ammonia (R00084, EC 2.5.1.61). Catalysed by hydroxymethylbilane synthase: hemC (ACGY09_06110).
Step 6: Hydroxymethylbilane => Uroporphyrinogen III. Hydroxymethylbilane <=> Uroporphyrinogen III + H2O (R03165, EC 4.2.1.75). Catalysed by uroporphyrinogen III methyltransferase / synthase: cobA (ACGY09_21715).
Step 7: Uroporphyrinogen III => Coproporphyrinogen III. Uroporphyrinogen III <=> Coproporphyrinogen III + 4 CO2 (R03197, EC 4.1.1.37). Catalysed by uroporphyrinogen decarboxylase: hemE (ACGY09_11630).
Step 8: Coproporphyrinogen III => Protoporphyrinogen IX. Coproporphyrinogen III + 2 S-Adenosyl-L-methionine <=> Protoporphyrinogen IX + 2 CO2 + 2 L-Methionine + 2 5'-Deoxyadenosine (R06895, EC 1.3.98.3). Catalysed by oxygen-independent coproporphyrinogen III oxidase: hemW (ACGY09_09705).
Step 9: Protoporphyrinogen IX => Protoporphyrin. Protoporphyrinogen IX + 3 Oxygen <=> Protoporphyrin + 3 Hydrogen peroxide (R03222, EC 1.3.3.4). Catalysed by protoporphyrinogen/coproporphyrinogen III oxidase: hemG (ACGY09_11625).
Step 10: Protoporphyrin => Heme. Reaction R00310.

Further reactions:
* Uroporphyrinogen III => Precorrin 2. 2 S-Adenosyl-L-methionine + Uroporphyrinogen III <=> 2 S-Adenosyl-L-homocysteine + Precorrin 2 (R03194, EC 2.1.1.107). Catalysed by uroporphyrinogen III methyltransferase / synthase: cobA.
* Coproporphyrinogen III => Coproporphyrin III. Coproporphyrinogen III + 3 Oxygen <=> Coproporphyrin III + 3 Hydrogen peroxide (R04178, EC 1.3.3.15). Catalysed by protoporphyrinogen/coproporphyrinogen III oxidase: hemG.
* Uroporphyrinogen I => Coproporphyrinogen I. Uroporphyrinogen I <=> Coproporphyrinogen I + 4 CO2 (R04972, EC 4.1.1.37). Catalysed by uroporphyrinogen decarboxylase: hemE.
* Fe2+ => Fe3+. Oxygen + 4 Fe2+ + 4 H+ <=> 4 Fe3+ + 2 H2O (R00078, EC 1.16.3.1). Catalysed by bacterioferritin: bfr (ACGY09_18095).
* Heme => Heme O. Heme + H2O + trans,trans-Farnesyl diphosphate <=> Heme O + Diphosphate (R07411, EC 2.5.1.141). Catalysed by heme o synthase: cyoE (ACGY09_08090).

Modules complete in this genome:
* Heme biosynthesis, plants and bacteria, glutamate => heme (M00121)
